Organism: Microcystis aeruginosa NIES-843. Proteins placed by automatic annotation (unreviewed entries).

Sub-pathway: acetyl-CoA from acetate
Step 2 of 2: phosphate acetyltransferase (EC 2.3.1.8). Genes: MAE_60960 (B0JK64)
  acetyl-CoA + phosphate = acetyl phosphate + CoA [RHEA:19521]

Pathway: acetyl-CoA biosynthesis (metabolic intermediate biosynthesis) in Microcystis aeruginosa NIES-843.
